AGORA2 Lactobacillus equicursoris 66c: Glycerophospholipid metabolism
Organism: Lactobacillus equicursoris 66c
135 reactions and 16 genes.
Reactions are grouped by the subsystem they have in other AGORA2 strains.

reaction | equation | compartment | EC | gene rule | PMID
14-methyl-hexa-decanoyl-ACP[acyl-carrier-protein] transferase | 14-methyl-hexa-decanoyl-ACP + CoA <-> acyl carrier protein + fa12coa,Anteiso-C17:0 CoA Anteisoheptadecanoyl-CoA | cytoplasm | 2.3.1.180 | BN146_RS08815 | -
2-methylbutanoyl-CoA[acyl-carrier-protein] transferase | 2-methylbutanoyl-CoA(4-) + acyl carrier protein <-> 2-methylbutanoyl-ACP,2-methylbutyryl-ACP + CoA | cytoplasm | 2.3.1.180 | BN146_RS08815 | -
12-methyl-tetra-decanoyl-ACP[acyl-carrier-protein] transferase | 12-methyl-tetra-decanoyl-ACP + CoA <-> acyl carrier protein + fa4coa,Anteiso-C15:0 CoA Anteisopentadecanoyl-CoA | cytoplasm | 2.3.1.180 | BN146_RS08815 | -
2-methylpropionyl-CoA[acyl-carrier-protein] transferase | acyl carrier protein + isobutyryl-CoA(4-) <-> 2-methylpropionyl-ACP,isobutyryl-ACP + CoA | cytoplasm | 2.3.1.180 | BN146_RS08815 | -
14-methyl-pentadecanoyl-ACP[acyl-carrier-protein] transferase | 14-methyl-pentadecanoyl-ACP + CoA <-> acyl carrier protein + fa6coa,Iso-C16:0 CoA Isohexadecanoyl-CoA | cytoplasm | 2.3.1.180 | BN146_RS08815 | -
15-methyl-hexa-decanoyl-ACP[acyl-carrier-protein] transferase | 15-methyl-hexa-decanoyl-ACP + CoA <-> acyl carrier protein + fa11coa, Iso-C17:0 CoA Isoheptadecanoyl-CoA | cytoplasm | 2.3.1.180 | BN146_RS08815 | -
13-methyl-tetra-decanoyl-ACP[acyl-carrier-protein] transferase | 13-methyl-tetra-decanoyl-ACP + CoA <-> acyl carrier protein + fa3coa,Iso-C15:0 CoA Isopentadecanoyl-CoA | cytoplasm | 2.3.1.180 | BN146_RS08815 | -
12-methyl-tridecanoyl-ACP[acyl-carrier-protein] transferase | 12-methyl-tridecanoyl-ACP + CoA <-> acyl carrier protein + fa1coa,Iso-C14:0 CoA Isotetradecanoyl-CoA | cytoplasm | 2.3.1.180 | BN146_RS08815 | -
3-methylbutanoyl-CoA[acyl-carrier-protein] transferase | acyl carrier protein + Isovaleryl-CoA <-> 3-methylbutanoyl-ACP,isovaleryl-ACP + CoA | cytoplasm | 2.3.1.180 | BN146_RS08815 | -
hexadecanoyl-ACP[acyl-carrier-protein] transferase | CoA + Palmitoyl-ACP (n-C16:0ACP) <-> acyl carrier protein + Palmitoyl-CoA (n-C16:0CoA) | cytoplasm | 2.3.1.180 | BN146_RS08815 | -
stearyl-ACP[acyl-carrier-protein] transferase | CoA + Octadecanoyl-ACP (n-C18:0ACP) <-> acyl carrier protein + Stearoyl-CoA (n-C18:0CoA) | cytoplasm | 2.3.1.180 | BN146_RS08815 | -
tetradecanoyl-ACP[acyl-carrier-protein] transferase | CoA + Myristoyl-ACP (n-C14:0ACP) <-> acyl carrier protein + Tetradecanoyl-CoA (n-C14:0CoA) | cytoplasm | 2.3.1.180 | BN146_RS08815 | -
myristoyl-1-acylglycerol-3-phosphate O-acyltransferase | 1-tetradecanoyl-sn-glycerol 3-phosphate + Tetradecanoyl-CoA (n-C14:0CoA) -> CoA + 1,2-ditetradecanoyl-sn-glycerol 3-phosphate | cytoplasm | 2.3.1.51 | BN146_RS07065 | -
CDP-diacylglycerol synthetase (n-C14:0) | CTP + H+ + 1,2-ditetradecanoyl-sn-glycerol 3-phosphate -> CDP-1,2-ditetradecanoylglycerol + Diphosphate | cytoplasm | 2.7.7.41 | BN146_RS07030 | -
Phosphatidylglycerol synthase (n-C14:0) | CDP-1,2-ditetradecanoylglycerol + Glycerol 3-phosphate -> CMP + H+ + Phosphatidylglycerophosphate (ditetradecanoyl, n-C14:0) | cytoplasm | 2.7.8.5 | BN146_RS00450 | -
stearoyl-1-acylglycerol-3-phosphate O-acyltransferase | 1-octadecanoyl-sn-glycerol 3-phosphate + Stearoyl-CoA (n-C18:0CoA) -> CoA + 1,2-dioctadecanoyl-sn-glycerol 3-phosphate | cytoplasm | 2.3.1.51 | BN146_RS07065 | -
CDP-diacylglycerol synthetase (n-C18:0) | CTP + H+ + 1,2-dioctadecanoyl-sn-glycerol 3-phosphate -> CDP-1,2-dioctadecanoylglycerol + Diphosphate | cytoplasm | 2.7.7.41 | BN146_RS07030 | -
Phosphatidylglycerol synthase (n-C18:0) | CDP-1,2-dioctadecanoylglycerol + Glycerol 3-phosphate -> CMP + H+ + Phosphatidylglycerophosphate (dioctadecanoyl, n-C18:0) | cytoplasm | 2.7.8.5 | BN146_RS00450 | -
phosphatidylglycerol phosphate phosphatase (n-C18:0) | H2O + Phosphatidylglycerophosphate (dioctadecanoyl, n-C18:0) -> Phosphatidylglycerol (dioctadecanoyl, n-C18:0) + phosphate | cytoplasm | 3.1.3.27 | - | -
stearoyl-cardiolipin synthase | 2 Phosphatidylglycerol (dioctadecanoyl, n-C18:0) <-> cardiolipin (tetraoctadecanoyl, n-C18:0) + Glycerol | cytoplasm | 2.7.8.- | BN146_RS10580 | -
myristoyl-cardiolipin synthase | 2 Phosphatidylglycerol (ditetradecanoyl, n-C14:0) <-> cardiolipin (tetratetradecanoyl, n-C14:0) + Glycerol | cytoplasm | 2.7.8.- | BN146_RS10580 | -
palmitoyl-cardiolipin synthase | 2 Phosphatidylglycerol (dihexadecanoyl, n-C16:0) <-> cardiolipin (tetrahexadecanoyl, n-C16:0) + Glycerol | cytoplasm | 2.7.8.- | BN146_RS10580 | -
anteisopentadecanoyl-cardiolipin synthase | 2 Phosphatidylglycerol (12-methyl-tetradecanoyl, anteiso-C15) <-> cardiolipin (12-methyl-tetradecanoyl, anteiso-C15) + Glycerol | cytoplasm | 2.7.8.- | BN146_RS10580 | -
anteisoheptadecanoyl-cardiolipin synthase | 2 Phosphatidylglycerol (14-methyl-hexadecanoyl, anteiso-C17) <-> cardiolipin (14-methyl-hexadecanoyl, anteiso-C17) + Glycerol | cytoplasm | 2.7.8.- | BN146_RS10580 | -
isotetradecanoyl-cardiolipin synthase | 2 Phosphatidylglycerol (12-methyltridecanoyl, iso-C14) <-> cardiolipin (12-methyl-tridecanoyl, iso-C14) + Glycerol | cytoplasm | 2.7.8.- | BN146_RS10580 | -
isopentadecanoyl-cardiolipin synthase | 2 Phosphatidylglycerol (13-methyltetradecanoyl, iso-C15) <-> cardiolipin (13-methyl-tetradecanoyl, iso-C15) + Glycerol | cytoplasm | 2.7.8.- | BN146_RS10580 | -
isohexadecanoyl-cardiolipin synthase | 2 Phosphatidylglycerol (14-methylpentadecanoyl, iso-C16) <-> cardiolipin (14-methyl-pentadecanoyl, iso-C16) + Glycerol | cytoplasm | 2.7.8.- | BN146_RS10580 | -
isoheptadecanoyl-cardiolipin synthase | 2 Phosphatidylglycerol (15-methyl-hexadecanoyl, iso-C17) <-> cardiolipin (15-methyl-hexadecanoyl, iso-C17) + Glycerol | cytoplasm | 2.7.8.- | BN146_RS10580 | -
Glycerol Kinase | ATP + Glycerol -> ADP + Glycerol 3-phosphate + H+ | cytoplasm | 2.7.1.30 | BN146_RS01485 | -
glycerol-3-phosphate acyltransferase (C12:0) | Dodecanoyl-ACP (n-C12:0ACP) + Glycerol 3-phosphate -> 1-acyl-sn-glycerol 3-phosphate(2-) + acyl carrier protein | cytoplasm | 2.3.1.15 | BN146_RS08955 and BN146_RS07235 | -
1-tetradecanoyl-sn-glycerol 3-phosphate O-acyltransferase (n-C12:0) | 1-acyl-sn-glycerol 3-phosphate(2-) + Dodecanoyl-ACP (n-C12:0ACP) -> acyl carrier protein + 1,2-didodecanoyl-sn-glycerol 3-phosphate | cytoplasm | 2.3.1.51 | BN146_RS07065 | -
CDP-diacylglycerol synthetase (n-C12:0) | CTP + H+ + 1,2-didodecanoyl-sn-glycerol 3-phosphate -> CDP-1,2-didodecanoylglycerol + Diphosphate | cytoplasm | 2.7.7.41 | BN146_RS07030 | -
Phosphatidylglycerol synthase (n-C12:0) | CDP-1,2-didodecanoylglycerol + Glycerol 3-phosphate -> CMP + H+ + Phosphatidylglycerophosphate (didodecanoyl, n-C12:0) | cytoplasm | 2.7.8.5 | BN146_RS00450 | -
Lysophospholipase L1 (2-acylglycerophosphotidate, n-C12:0) | 1-acyl-sn-glycerol 3-phosphate(2-) + H2O -> laurate + Glycerol 3-phosphate + H+ | cytoplasm | 3.1.1.5 | BN146_RS04180 or BN146_RS04175 or BN146_RS04170 | -
glycerol-3-phosphate acyltransferase (C14:0) | Glycerol 3-phosphate + Myristoyl-ACP (n-C14:0ACP) -> 1-tetradecanoyl-sn-glycerol 3-phosphate + acyl carrier protein | cytoplasm | 2.3.1.15 | BN146_RS08955 and BN146_RS07235 | -
1-tetradecanoyl-sn-glycerol 3-phosphate O-acyltransferase (n-C14:0) | 1-tetradecanoyl-sn-glycerol 3-phosphate + Myristoyl-ACP (n-C14:0ACP) -> acyl carrier protein + 1,2-ditetradecanoyl-sn-glycerol 3-phosphate | cytoplasm | 2.3.1.51 | BN146_RS07065 | -
Lysophospholipase L1 (2-acylglycerophosphotidate, n-C14:0) | 1-tetradecanoyl-sn-glycerol 3-phosphate + H2O -> Glycerol 3-phosphate + H+ + tetradecanoate (n-C14:0) | cytoplasm | 3.1.1.5 | BN146_RS04170 or BN146_RS04180 or BN146_RS04175 | -
glycerol-3-phosphate acyltransferase (C14:1) | Glycerol 3-phosphate + cis-tetradec-7-enoyl-[acyl-carrier protein] (n-C14:1) -> 1-tetradec-7-enoyl-sn-glycerol 3-phosphate + acyl carrier protein | cytoplasm | 2.3.1.15 | BN146_RS08955 and BN146_RS07235 | -
1-tetradec-7-enoyl-sn-glycerol 3-phosphate O-acyltransferase (n-C14:1) | 1-tetradec-7-enoyl-sn-glycerol 3-phosphate + cis-tetradec-7-enoyl-[acyl-carrier protein] (n-C14:1) -> acyl carrier protein + 1,2-ditetradec-7-enoyl-sn-glycerol 3-phosphate | cytoplasm | 2.3.1.51 | BN146_RS07065 | -
CDP-diacylglycerol synthetase (n-C14:1) | CTP + H+ + 1,2-ditetradec-7-enoyl-sn-glycerol 3-phosphate -> CDP-1,2-ditetradec-7-enoylglycerol + Diphosphate | cytoplasm | 2.7.7.41 | BN146_RS07030 | -
Phosphatidylglycerol synthase (n-C14:1) | CDP-1,2-ditetradec-7-enoylglycerol + Glycerol 3-phosphate -> CMP + H+ + Phosphatidylglycerophosphate (ditetradec-7-enoyl, n-C14:1) | cytoplasm | 2.7.8.5 | BN146_RS00450 | -
Lysophospholipase L1 (2-acylglycerophosphotidate, n-C14:1) | 1-tetradec-7-enoyl-sn-glycerol 3-phosphate + H2O -> Glycerol 3-phosphate + H+ + tetradecenoate (n-C14:1) | cytoplasm | 3.1.1.5 | BN146_RS04180 or BN146_RS04175 or BN146_RS04170 | -
glycerol-3-phosphate acyltransferase (C16:0) | Glycerol 3-phosphate + Palmitoyl-ACP (n-C16:0ACP) -> 1-hexadecanoyl-sn-glycerol 3-phosphate + acyl carrier protein | cytoplasm | 2.3.1.15 | BN146_RS08955 and BN146_RS07235 | -
palmitoyl-1-acylglycerol-3-phosphate O-acyltransferase | 1-hexadecanoyl-sn-glycerol 3-phosphate + Palmitoyl-CoA (n-C16:0CoA) -> CoA + 1,2-dihexadecanoyl-sn-glycerol 3-phosphate | cytoplasm | 2.3.1.51 | BN146_RS07065 | -
CDP-diacylglycerol synthetase (n-C16:0) | CTP + H+ + 1,2-dihexadecanoyl-sn-glycerol 3-phosphate -> CDP-1,2-dihexadecanoylglycerol + Diphosphate | cytoplasm | 2.7.7.41 | BN146_RS07030 | -
Phosphatidylglycerol synthase (n-C16:0) | CDP-1,2-dihexadecanoylglycerol + Glycerol 3-phosphate -> CMP + H+ + Phosphatidylglycerophosphate (dihexadecanoyl, n-C16:0) | cytoplasm | 2.7.8.5 | BN146_RS00450 | -
1-hexadecanoyl-sn-glycerol 3-phosphate O-acyltransferase (n-C16:0) | 1-hexadecanoyl-sn-glycerol 3-phosphate + Palmitoyl-ACP (n-C16:0ACP) -> acyl carrier protein + 1,2-dihexadecanoyl-sn-glycerol 3-phosphate | cytoplasm | 2.3.1.51 | BN146_RS07065 | -
Lysophospholipase L1 (2-acylglycerophosphotidate, n-C16:0) | 1-hexadecanoyl-sn-glycerol 3-phosphate + H2O -> Glycerol 3-phosphate + H+ + Hexadecanoate (n-C16:0) | cytoplasm | 3.1.1.5 | BN146_RS04170 or BN146_RS04180 or BN146_RS04175 | -
glycerol-3-phosphate acyltransferase (C16:1) | Glycerol 3-phosphate + cis-hexadec-9-enoyl-[acyl-carrier protein] (n-C16:1) -> 1-hexadec-9-enoyl-sn-glycerol 3-phosphate + acyl carrier protein | cytoplasm | 2.3.1.15 | BN146_RS08955 and BN146_RS07235 | -
1-hexadec-7-enoyl-sn-glycerol 3-phosphate O-acyltransferase (n-C16:1) | 1-hexadec-9-enoyl-sn-glycerol 3-phosphate + cis-hexadec-9-enoyl-[acyl-carrier protein] (n-C16:1) -> acyl carrier protein + 1,2-dihexadec-9-enoyl-sn-glycerol 3-phosphate | cytoplasm | 2.3.1.51 | BN146_RS07065 | -
CDP-diacylglycerol synthetase (n-C16:1) | CTP + H+ + 1,2-dihexadec-9-enoyl-sn-glycerol 3-phosphate -> CDP-1,2-dihexadec-9-enoylglycerol + Diphosphate | cytoplasm | 2.7.7.41 | BN146_RS07030 | -
Phosphatidylglycerol synthase (n-C16:1) | CDP-1,2-dihexadec-9-enoylglycerol + Glycerol 3-phosphate -> CMP + H+ + Phosphatidylglycerophosphate (dihexadec-9-enoyl, n-C16:1) | cytoplasm | 2.7.8.5 | BN146_RS00450 | -
Lysophospholipase L1 (2-acylglycerophosphotidate, n-C16:1) | 1-hexadec-9-enoyl-sn-glycerol 3-phosphate + H2O -> Glycerol 3-phosphate + H+ + Hexadecenoate (n-C16:1) | cytoplasm | 3.1.1.5 | BN146_RS04170 or BN146_RS04180 or BN146_RS04175 | -
glycerol-3-phosphate acyltransferase (C18:0) | Glycerol 3-phosphate + Octadecanoyl-ACP (n-C18:0ACP) -> 1-octadecanoyl-sn-glycerol 3-phosphate + acyl carrier protein | cytoplasm | 2.3.1.15 | BN146_RS08955 and BN146_RS07235 | -
1-octadecanoyl-sn-glycerol 3-phosphate O-acyltransferase (n-C18:0) | 1-octadecanoyl-sn-glycerol 3-phosphate + Octadecanoyl-ACP (n-C18:0ACP) -> acyl carrier protein + 1,2-dioctadecanoyl-sn-glycerol 3-phosphate | cytoplasm | 2.3.1.51 | BN146_RS07065 | -
Lysophospholipase L1 (2-acylglycerophosphotidate, n-C18:0) | 1-octadecanoyl-sn-glycerol 3-phosphate + H2O -> Glycerol 3-phosphate + H+ + octadecanoate (n-C18:0) | cytoplasm | 3.1.1.5 | BN146_RS04180 or BN146_RS04175 or BN146_RS04170 | -
glycerol-3-phosphate acyltransferase (C18:1) | Glycerol 3-phosphate + cis-octadec-11-enoyl-[acyl-carrier protein] (n-C18:1) -> 1-octadec-11-enoyl-sn-glycerol 3-phosphate + acyl carrier protein | cytoplasm | 2.3.1.15 | BN146_RS07235 and BN146_RS08955 | -
1-octadec-7-enoyl-sn-glycerol 3-phosphate O-acyltransferase (n-C18:1) | 1-octadec-11-enoyl-sn-glycerol 3-phosphate + cis-octadec-11-enoyl-[acyl-carrier protein] (n-C18:1) -> acyl carrier protein + 1,2-dioctadec-11-enoyl-sn-glycerol 3-phosphate | cytoplasm | 2.3.1.51 | BN146_RS07065 | -
CDP-diacylglycerol synthetase (n-C18:1) | CTP + H+ + 1,2-dioctadec-11-enoyl-sn-glycerol 3-phosphate -> CDP-1,2-dioctadec-11-enoylglycerol + Diphosphate | cytoplasm | 2.7.7.41 | BN146_RS07030 | -
Phosphatidylglycerol synthase (n-C18:1) | CDP-1,2-dioctadec-11-enoylglycerol + Glycerol 3-phosphate -> CMP + H+ + Phosphatidylglycerophosphate (dioctadec-11-enoyl, n-C18:1) | cytoplasm | 2.7.8.5 | BN146_RS00450 | -
Lysophospholipase L1 (2-acylglycerophosphotidate, n-C18:1) | 1-octadec-11-enoyl-sn-glycerol 3-phosphate + H2O -> Glycerol 3-phosphate + H+ + octadecenoate (n-C18:1) | cytoplasm | 3.1.1.5 | BN146_RS04170 or BN146_RS04175 or BN146_RS04180 | -
anteisopentadecanoyl-glycerol-3-phosphate O-acyltransferase | fa4coa,Anteiso-C15:0 CoA Anteisopentadecanoyl-CoA + Glycerol 3-phosphate + H+ -> 1-anteisopentadecanoyl-sn-glycerol 3-phosphate (12-methyl-tetradecanoyl, anteiso-C15) + CoA | cytoplasm | 2.3.1.15 | BN146_RS08955 and BN146_RS07235 | -
anteisopentadecanoyl-1-acylglycerol-3-phosphate O-acyltransferase | 1-anteisopentadecanoyl-sn-glycerol 3-phosphate (12-methyl-tetradecanoyl, anteiso-C15) + fa4coa,Anteiso-C15:0 CoA Anteisopentadecanoyl-CoA -> CoA + H+ + 1,2-dianteisopentadecanoyl-sn-glycerol 3-phosphate (12-methyl-tetradecanoyl, anteiso-C15) | cytoplasm | 2.3.1.51 | BN146_RS07065 | -
anteisopentadecanoyl-phosphatidate cytidylyltransferase | CTP + H+ + 1,2-dianteisopentadecanoyl-sn-glycerol 3-phosphate (12-methyl-tetradecanoyl, anteiso-C15) -> CDP-1,2-dianteisopentadecanoylglycerol (12-methyl-tetradecanoyl, anteiso-C15) + Diphosphate | cytoplasm | 2.7.7.41 | BN146_RS07030 | -
anteisopentadecanoyl-CDPdiacylglycerolsn-glycerol-3-phosphate 3-phosphatidyltransferase | CDP-1,2-dianteisopentadecanoylglycerol (12-methyl-tetradecanoyl, anteiso-C15) + Glycerol 3-phosphate -> CMP + H+ + Phosphatidylglycerophosphate (12-methyl-tetradecanoyl, anteiso-C15) | cytoplasm | 2.7.8.5 | BN146_RS00450 | -
anteisoheptadecanoyl-glycerol-3-phosphate O-acyltransferase | fa12coa,Anteiso-C17:0 CoA Anteisoheptadecanoyl-CoA + Glycerol 3-phosphate -> 1-anteisoheptadecanoyl-sn-glycerol 3-phosphate (14-methyl-hexadecanoyl, anteiso-C17) + CoA | cytoplasm | 2.3.1.15 | BN146_RS08955 and BN146_RS07235 | -
anteisoheptadecanoyl-1-acylglycerol-3-phosphate O-acyltransferase | 1-anteisoheptadecanoyl-sn-glycerol 3-phosphate (14-methyl-hexadecanoyl, anteiso-C17) + fa12coa,Anteiso-C17:0 CoA Anteisoheptadecanoyl-CoA -> CoA + 1,2-dianteisoheptadecanoyl-sn-glycerol 3-phosphate (14-methyl-hexadecanoyl, anteiso-C17) | cytoplasm | 2.3.1.51 | BN146_RS07065 | -
anteisoheptadecanoyl-phosphatidate cytidylyltransferase | CTP + H+ + 1,2-dianteisoheptadecanoyl-sn-glycerol 3-phosphate (14-methyl-hexadecanoyl, anteiso-C17) -> CDP-1,2-dianteisoheptadecanoylglycerol (14-methyl-hexadecanoyl, anteiso-C17) + Diphosphate | cytoplasm | 2.7.7.41 | BN146_RS07030 | -
anteisoheptadecanoyl-CDPdiacylglycerolsn-glycerol-3-phosphate 3-phosphatidyltransferase | CDP-1,2-dianteisoheptadecanoylglycerol (14-methyl-hexadecanoyl, anteiso-C17) + Glycerol 3-phosphate -> CMP + H+ + Phosphatidylglycerophosphate (14-methyl-hexadecanoyl, anteiso-C17) | cytoplasm | 2.7.8.5 | BN146_RS00450 | -
anteisoheptadecanoyl-Phosphatidylglycerophosphate phosphohydrolase | H2O + Phosphatidylglycerophosphate (14-methyl-hexadecanoyl, anteiso-C17) -> Phosphatidylglycerol (14-methyl-hexadecanoyl, anteiso-C17) + phosphate | cytoplasm | 3.1.3.27 | - | -
anteisoheptadecanoyl-CDPdiacylglycerol-serine O-phosphatidyltransferase | CDP-1,2-dianteisoheptadecanoylglycerol (14-methyl-hexadecanoyl, anteiso-C17) + L-serine -> CMP + H+ + Phosphatidylserine (14-methyl-hexadecanoyl, anteiso-C17) | cytoplasm | 2.7.8.8 | - | -
anteisoheptadecanoyl-phosphatidylserine decarboxylase | H+ + Phosphatidylserine (14-methyl-hexadecanoyl, anteiso-C17) -> CO2 + Phosphatidylethanolamine (14-methyl-hexadecanoyl, anteiso-C17) | cytoplasm | 4.1.1.65 | - | -
isotetradecanoyl-glycerol-3-phosphate O-acyltransferase | Glycerol 3-phosphate + H+ + fa1coa,Iso-C14:0 CoA Isotetradecanoyl-CoA -> 1-isotetradecanoyl-sn-glycerol 3-phosphate (12-methyl-tridecanoyl, iso-C14) + CoA | cytoplasm | 2.3.1.15 | BN146_RS08955 and BN146_RS07235 | -
isotetradecanoyl-1-acylglycerol-3-phosphate O-acyltransferase | 1-isotetradecanoyl-sn-glycerol 3-phosphate (12-methyl-tridecanoyl, iso-C14) + fa1coa,Iso-C14:0 CoA Isotetradecanoyl-CoA -> CoA + H+ + 1,2-diisotetradecanoyl-sn-glycerol 3-phosphate (12-methyl-tridecanoyl, iso-C14) | cytoplasm | 2.3.1.51 | BN146_RS07065 | -
isotetradecanoyl-phosphatidate cytidylyltransferase | CTP + H+ + 1,2-diisotetradecanoyl-sn-glycerol 3-phosphate (12-methyl-tridecanoyl, iso-C14) -> CDP-1,2-diisotetradecanoylglycerol (12-methyl-tridecanoyl, iso-C14) + Diphosphate | cytoplasm | 2.7.7.41 | BN146_RS07030 | -
isotetradecanoyl-CDPdiacylglycerolsn-glycerol-3-phosphate 3-phosphatidyltransferase | CDP-1,2-diisotetradecanoylglycerol (12-methyl-tridecanoyl, iso-C14) + Glycerol 3-phosphate -> CMP + H+ + Phosphatidylglycerophosphate (12-methyltridecanoyl, iso-C14) | cytoplasm | 2.7.8.5 | BN146_RS00450 | -
isopentadecanoyl-glycerol-3-phosphate O-acyltransferase | Glycerol 3-phosphate + H+ + fa3coa,Iso-C15:0 CoA Isopentadecanoyl-CoA -> 1-isopentadecanoyl-sn-glycerol 3-phosphate (13-methyl-tetradecanoyl, iso-C15) + CoA | cytoplasm | 2.3.1.15 | BN146_RS08955 and BN146_RS07235 | -
isopentadecanoyl-1-acylglycerol-3-phosphate O-acyltransferase | 1-isopentadecanoyl-sn-glycerol 3-phosphate (13-methyl-tetradecanoyl, iso-C15) + fa3coa,Iso-C15:0 CoA Isopentadecanoyl-CoA -> CoA + H+ + 1,2-diisopentadecanoyl-sn-glycerol 3-phosphate (13-methyl-tetradecanoyl, iso-C15) | cytoplasm | 2.3.1.51 | BN146_RS07065 | -
isopentadecanoyl-phosphatidate cytidylyltransferase | CTP + H+ + 1,2-diisopentadecanoyl-sn-glycerol 3-phosphate (13-methyl-tetradecanoyl, iso-C15) -> CDP-1,2-diisopentadecanoylglycerol (13-methyl-tetradecanoyl, iso-C15) + Diphosphate | cytoplasm | 2.7.7.41 | BN146_RS07030 | -
isopentadecanoyl-CDPdiacylglycerolsn-glycerol-3-phosphate 3-phosphatidyltransferase | CDP-1,2-diisopentadecanoylglycerol (13-methyl-tetradecanoyl, iso-C15) + Glycerol 3-phosphate -> CMP + H+ + Phosphatidylglycerophosphate (13-methyltetradecanoyl, iso-C15) | cytoplasm | 2.7.8.5 | BN146_RS00450 | -
isohexadecanoyl-glycerol-3-phosphate O-acyltransferase | Glycerol 3-phosphate + H+ + fa6coa,Iso-C16:0 CoA Isohexadecanoyl-CoA -> 1-isohexadecanoyl-sn-glycerol 3-phosphate (14-methyl-pentadecanoyl, iso-C16) + CoA | cytoplasm | 2.3.1.15 | BN146_RS08955 and BN146_RS07235 | -
isohexadecanoyl-1-acylglycerol-3-phosphate O-acyltransferase | 1-isohexadecanoyl-sn-glycerol 3-phosphate (14-methyl-pentadecanoyl, iso-C16) + fa6coa,Iso-C16:0 CoA Isohexadecanoyl-CoA -> CoA + H+ + 1,2-diisohexadecanoyl-sn-glycerol 3-phosphate (14-methyl-pentadecanoyl, iso-C16) | cytoplasm | 2.3.1.51 | BN146_RS07065 | -
isohexadecanoyl-phosphatidate cytidylyltransferase | CTP + H+ + 1,2-diisohexadecanoyl-sn-glycerol 3-phosphate (14-methyl-pentadecanoyl, iso-C16) -> CDP-1,2-diisohexadecanoylglycerol (14-methyl-pentadecanoyl, iso-C16) + Diphosphate | cytoplasm | 2.7.7.41 | BN146_RS07030 | -
isohexadecanoyl-CDPdiacylglycerolsn-glycerol-3-phosphate 3-phosphatidyltransferase | CDP-1,2-diisohexadecanoylglycerol (14-methyl-pentadecanoyl, iso-C16) + Glycerol 3-phosphate -> CMP + H+ + Phosphatidylglycerophosphate (14-methylpentadecanoyl, iso-C16) | cytoplasm | 2.7.8.5 | BN146_RS00450 | -
isoheptadecanoyl-glycerol-3-phosphate O-acyltransferase | Glycerol 3-phosphate + fa11coa, Iso-C17:0 CoA Isoheptadecanoyl-CoA -> 1-isoheptadecanoyl-sn-glycerol 3-phosphate (15-methyl-hexadecanoyl, iso-C17) + CoA | cytoplasm | 2.3.1.15 | BN146_RS08955 and BN146_RS07235 | -
isoheptadecanoyl-1-acylglycerol-3-phosphate O-acyltransferase | 1-isoheptadecanoyl-sn-glycerol 3-phosphate (15-methyl-hexadecanoyl, iso-C17) + fa11coa, Iso-C17:0 CoA Isoheptadecanoyl-CoA -> CoA + 1,2-diisoheptadecanoyl-sn-glycerol 3-phosphate (15-methyl-hexadecanoyl, iso-C17) | cytoplasm | 2.3.1.51 | BN146_RS07065 | -
isoheptadecanoyl-phosphatidate cytidylyltransferase | CTP + H+ + 1,2-diisoheptadecanoyl-sn-glycerol 3-phosphate (15-methyl-hexadecanoyl, iso-C17) -> CDP-1,2-diisoheptadecanoylglycerol (15-methyl-hexadecanoyl, iso-C17) + Diphosphate | cytoplasm | 2.7.7.41 | BN146_RS07030 | -
isoheptadecanoyl-CDPdiacylglycerolsn-glycerol-3-phosphate 3-phosphatidyltransferase | CDP-1,2-diisoheptadecanoylglycerol (15-methyl-hexadecanoyl, iso-C17) + Glycerol 3-phosphate -> CMP + H+ + Phosphatidylglycerophosphate (15-methyl-hexadecanoyl, iso-C17) | cytoplasm | 2.7.8.5 | BN146_RS00450 | -
isoheptadecanoyl-Phosphatidylglycerophosphate phosphohydrolase | H2O + Phosphatidylglycerophosphate (15-methyl-hexadecanoyl, iso-C17) -> Phosphatidylglycerol (15-methyl-hexadecanoyl, iso-C17) + phosphate | cytoplasm | 3.1.3.27 | - | -
isoheptadecanoyl-CDPdiacylglycerol-serine O-phosphatidyltransferase | CDP-1,2-diisoheptadecanoylglycerol (15-methyl-hexadecanoyl, iso-C17) + L-serine -> CMP + H+ + Phosphatidylserine (15-methyl-hexadecanoyl, iso-C17) | cytoplasm | 2.7.8.8 | - | -
isoheptadecanoyl-phosphatidylserine decarboxylase | H+ + Phosphatidylserine (15-methyl-hexadecanoyl, iso-C17) -> CO2 + Phosphatidylethanolamine (15-methyl-hexadecanoyl, iso-C17) | cytoplasm | 4.1.1.65 | - | -
glycerol-3-phosphate cytidylyltransferase | CTP + Glycerol 3-phosphate + H+ -> CDPglycerol + Diphosphate | cytoplasm | 2.7.7.39 | BN146_RS06835 | -
Glycerol-3-Phosphate Dehydrogenase (NAD) | Glycerol 3-phosphate + NAD+ <-> Dihydroxyacetone phosphate + H+ + NADH | cytoplasm | 1.1.1.94 | BN146_RS00515 or BN146_RS09835 | -
glycerol-3-phosphate dehydrogenase (NADP) | Glycerol 3-phosphate + NADP+ -> Dihydroxyacetone phosphate + H+ + NADPH | cytoplasm | 1.1.1.94 | BN146_RS00515 or BN146_RS09835 | -
Phosphatidylserine syntase (n-C18:0) | CDP-1,2-dioctadecanoylglycerol + L-serine -> CMP + H+ + phosphatidylserine (dioctadecanoyl, n-C18:0) | cytoplasm | 2.7.8.8 | - | -
Phosphatidylserine decarboxylase (n-C18:0) | H+ + phosphatidylserine (dioctadecanoyl, n-C18:0) -> CO2 + phosphatidylethanolamine (dioctadecanoyl, n-C18:0) | cytoplasm | 4.1.1.65 | - | -
apolipoprotein N acyl transferase | Acetyl-CoA + H2O + 2,3,4,5-Tetrahydrodipicolinate <-> N Acetyl L 2 amino 6 oxopimelate + CoA | cytoplasm | 2.3.1.- | BN146_RS03775 | -
Glycerophosphodiester Phosphodiesterase (Glycerophosphocholine) | sn-Glycero-3-phosphocholine + H2O -> Choline + Glycerol 3-phosphate + H+ | cytoplasm | 3.1.4.2, 3.1.4.46 | BN146_RS06815 | -
Lysophospholipase L1 (2-acylglycerophosphoethanolamine, n-C12:0) | 1-Acyl-sn-glycero-3-phosphoethanolamine (n-C12:0) + H2O -> laurate + sn-Glycero-3-phosphoethanolamine + H+ | cytoplasm | 3.1.1.5 | BN146_RS04170 or BN146_RS04180 or BN146_RS04175 | -
Glycerophosphodiester phosphodiesterase (Glycerophosphoethanolamine) | sn-Glycero-3-phosphoethanolamine + H2O -> Ethanolamine + Glycerol 3-phosphate + H+ | cytoplasm | 3.1.4.46 | BN146_RS06815 | -
Lysophospholipase L1 (2-acylglycerophosphoethanolamine, n-C14:0) | 1-Acyl-sn-glycero-3-phosphoethanolamine (n-C14:0) + H2O -> sn-Glycero-3-phosphoethanolamine + H+ + tetradecanoate (n-C14:0) | cytoplasm | 3.1.1.5 | BN146_RS04170 or BN146_RS04175 or BN146_RS04180 | -
Lysophospholipase L1 (2-acylglycerophosphoethanolamine, n-C14:1) | 1-Acyl-sn-glycero-3-phosphoethanolamine (n-C14:1) + H2O -> sn-Glycero-3-phosphoethanolamine + H+ + tetradecenoate (n-C14:1) | cytoplasm | 3.1.1.5 | BN146_RS04170 or BN146_RS04175 or BN146_RS04180 | -
Lysophospholipase L1 (2-acylglycerophosphoethanolamine, n-C16:0) | 1-Acyl-sn-glycero-3-phosphoethanolamine (n-C16:0) + H2O -> sn-Glycero-3-phosphoethanolamine + H+ + Hexadecanoate (n-C16:0) | cytoplasm | 3.1.1.5 | BN146_RS04170 or BN146_RS04175 or BN146_RS04180 | -
Lysophospholipase L1 (2-acylglycerophosphoethanolamine, n-C16:1) | 1-Acyl-sn-glycero-3-phosphoethanolamine (n-C16:1) + H2O -> sn-Glycero-3-phosphoethanolamine + H+ + Hexadecenoate (n-C16:1) | cytoplasm | 3.1.1.5 | BN146_RS04170 or BN146_RS04180 or BN146_RS04175 | -
Lysophospholipase L1 (2-acylglycerophosphoethanolamine, n-C18:0) | 1-Acyl-sn-glycero-3-phosphoethanolamine (n-C18:0) + H2O -> sn-Glycero-3-phosphoethanolamine + H+ + octadecanoate (n-C18:0) | cytoplasm | 3.1.1.5 | BN146_RS04170 or BN146_RS04175 or BN146_RS04180 | -
Lysophospholipase L1 (2-acylglycerophosphoethanolamine, n-C18:1) | 1-Acyl-sn-glycero-3-phosphoethanolamine (n-C18:1) + H2O -> sn-Glycero-3-phosphoethanolamine + H+ + octadecenoate (n-C18:1) | cytoplasm | 3.1.1.5 | BN146_RS04170 or BN146_RS04180 or BN146_RS04175 | -
Lysophospholipase L1 (2-acylglycerophosphoglycerol, n-C12:0) | 1-Acyl-sn-glycero-3-phosphoglycerol (n-C12:0) + H2O -> laurate + Glycerophosphoglycerol + H+ | cytoplasm | 3.1.1.5 | BN146_RS04170 or BN146_RS04175 or BN146_RS04180 | -
Glycerophosphodiester phosphodiesterase (Glycerophosphoglycerol) | Glycerophosphoglycerol + H2O -> Glycerol 3-phosphate + Glycerol + H+ | cytoplasm | 3.1.4.46 | BN146_RS06815 | -
Lysophospholipase L1 (2-acylglycerophosphoglycerol, n-C14:0) | 1-Acyl-sn-glycero-3-phosphoglycerol (n-C14:0) + H2O -> Glycerophosphoglycerol + H+ + tetradecanoate (n-C14:0) | cytoplasm | 3.1.1.5 | BN146_RS04180 or BN146_RS04175 or BN146_RS04170 | -
Lysophospholipase L1 (2-acylglycerophosphoglycerol, n-C14:1) | 1-Acyl-sn-glycero-3-phosphoglycerol (n-C14:1) + H2O -> Glycerophosphoglycerol + H+ + tetradecenoate (n-C14:1) | cytoplasm | 3.1.1.5 | BN146_RS04170 or BN146_RS04180 or BN146_RS04175 | -
Lysophospholipase L1 (2-acylglycerophosphoglycerol, n-C16:0) | 1-Acyl-sn-glycero-3-phosphoglycerol (n-C16:0) + H2O -> Glycerophosphoglycerol + H+ + Hexadecanoate (n-C16:0) | cytoplasm | 3.1.1.5 | BN146_RS04180 or BN146_RS04175 or BN146_RS04170 | -
Lysophospholipase L1 (2-acylglycerophosphoglycerol, n-C16:1) | 1-Acyl-sn-glycero-3-phosphoglycerol (n-C16:1) + H2O -> Glycerophosphoglycerol + H+ + Hexadecenoate (n-C16:1) | cytoplasm | 3.1.1.5 | BN146_RS04175 or BN146_RS04180 or BN146_RS04170 | -
Lysophospholipase L1 (2-acylglycerophosphoglycerol, n-C18:0) | 1-Acyl-sn-glycero-3-phosphoglycerol (n-C18:0) + H2O -> Glycerophosphoglycerol + H+ + octadecanoate (n-C18:0) | cytoplasm | 3.1.1.5 | BN146_RS04180 or BN146_RS04175 or BN146_RS04170 | -
Lysophospholipase L1 (2-acylglycerophosphoglycerol, n-C18:1) | 1-Acyl-sn-glycero-3-phosphoglycerol (n-C18:1) + H2O -> Glycerophosphoglycerol + H+ + octadecenoate (n-C18:1) | cytoplasm | 3.1.1.5 | BN146_RS04170 or BN146_RS04175 or BN146_RS04180 | -
Lysophospholipase L2 (2-acylglycerophosphotidate, n-C12:0) | 2-dodecanoyl-sn-glycerol 3-phosphate + H2O -> laurate + Glycerol 3-phosphate + 2 H+ | cytoplasm | 3.1.1.5 | BN146_RS04170 or BN146_RS04175 or BN146_RS04180 | -
Lysophospholipase L2 (2-acylglycerophosphotidate, n-C14:0) | 2-tetradecanoyl-sn-glycerol 3-phosphate + H2O -> Glycerol 3-phosphate + 2 H+ + tetradecanoate (n-C14:0) | cytoplasm | 3.1.1.5 | BN146_RS04170 or BN146_RS04175 or BN146_RS04180 | -
Lysophospholipase L2 (2-acylglycerophosphotidate, n-C14:1) | 2-tetradec-7-enoyl-sn-glycerol 3-phosphate + H2O -> Glycerol 3-phosphate + 2 H+ + tetradecenoate (n-C14:1) | cytoplasm | 3.1.1.5 | BN146_RS04170 or BN146_RS04180 or BN146_RS04175 | -
Lysophospholipase L2 (2-acylglycerophosphotidate, n-C16:0) | 2-hexadecanoyl-sn-glycerol 3-phosphate + H2O -> Glycerol 3-phosphate + 2 H+ + Hexadecanoate (n-C16:0) | cytoplasm | 3.1.1.5 | BN146_RS04170 or BN146_RS04180 or BN146_RS04175 | -
Lysophospholipase L2 (2-acylglycerophosphotidate, n-C16:1) | 2-hexadec-9-enoyl-sn-glycerol 3-phosphate + H2O -> Glycerol 3-phosphate + 2 H+ + Hexadecenoate (n-C16:1) | cytoplasm | 3.1.1.5 | BN146_RS04175 or BN146_RS04180 or BN146_RS04170 | -
Lysophospholipase L2 (2-acylglycerophosphotidate, n-C18:0) | 2-octadecanoyl-sn-glycerol 3-phosphate + H2O -> Glycerol 3-phosphate + 2 H+ + octadecanoate (n-C18:0) | cytoplasm | 3.1.1.5 | BN146_RS04180 or BN146_RS04175 or BN146_RS04170 | -
Lysophospholipase L2 (2-acylglycerophosphotidate, n-C18:1) | 2-octadec-11-enoyl-sn-glycerol 3-phosphate + H2O -> Glycerol 3-phosphate + 2 H+ + octadecenoate (n-C18:1) | cytoplasm | 3.1.1.5 | BN146_RS04170 or BN146_RS04175 or BN146_RS04180 | -
Lysophospholipase L2 (2-acylglycerophosphoethanolamine, n-C12:0) | 2-Acyl-sn-glycero-3-phosphoethanolamine (n-C12:0) + H2O -> laurate + sn-Glycero-3-phosphoethanolamine + H+ | cytoplasm | 3.1.1.5 | BN146_RS04180 or BN146_RS04175 or BN146_RS04170 | -
Lysophospholipase L2 (2-acylglycerophosphoethanolamine, n-C14:0) | 2-Acyl-sn-glycero-3-phosphoethanolamine (n-C14:0) + H2O -> sn-Glycero-3-phosphoethanolamine + H+ + tetradecanoate (n-C14:0) | cytoplasm | 3.1.1.5 | BN146_RS04180 or BN146_RS04175 or BN146_RS04170 | -
Lysophospholipase L2 (2-acylglycerophosphoethanolamine, n-C14:1) | 2-Acyl-sn-glycero-3-phosphoethanolamine (n-C14:1) + H2O -> sn-Glycero-3-phosphoethanolamine + H+ + tetradecenoate (n-C14:1) | cytoplasm | 3.1.1.5 | BN146_RS04170 or BN146_RS04175 or BN146_RS04180 | -
Lysophospholipase L2 (2-acylglycerophosphoethanolamine, n-C16:0) | 2-Acyl-sn-glycero-3-phosphoethanolamine (n-C16:0) + H2O -> sn-Glycero-3-phosphoethanolamine + H+ + Hexadecanoate (n-C16:0) | cytoplasm | 3.1.1.5 | BN146_RS04170 or BN146_RS04175 or BN146_RS04180 | -
Lysophospholipase L2 (2-acylglycerophosphoethanolamine, n-C16:1) | 2-Acyl-sn-glycero-3-phosphoethanolamine (n-C16:1) + H2O -> sn-Glycero-3-phosphoethanolamine + H+ + Hexadecenoate (n-C16:1) | cytoplasm | 3.1.1.5 | BN146_RS04175 or BN146_RS04180 or BN146_RS04170 | -
Lysophospholipase L2 (2-acylglycerophosphoethanolamine, n-C18:0) | 2-Acyl-sn-glycero-3-phosphoethanolamine (n-C18:0) + H2O -> sn-Glycero-3-phosphoethanolamine + H+ + octadecanoate (n-C18:0) | cytoplasm | 3.1.1.5 | BN146_RS04170 or BN146_RS04180 or BN146_RS04175 | -
Lysophospholipase L2 (2-acylglycerophosphoethanolamine, n-C18:1) | 2-Acyl-sn-glycero-3-phosphoethanolamine (n-C18:1) + H2O -> sn-Glycero-3-phosphoethanolamine + H+ + octadecenoate (n-C18:1) | cytoplasm | 3.1.1.5 | BN146_RS04180 or BN146_RS04175 or BN146_RS04170 | -
Lysophospholipase L2 (2-acylglycerophosphoglycerol, n-C12:0) | 2-Acyl-sn-glycero-3-phosphoglycerol (n-C12:0) + H2O -> laurate + Glycerophosphoglycerol + H+ | cytoplasm | 3.1.1.5 | BN146_RS04180 or BN146_RS04175 or BN146_RS04170 | -
Lysophospholipase L2 (2-acylglycerophosphoglycerol, n-C14:0) | 2-Acyl-sn-glycero-3-phosphoglycerol (n-C14:0) + H2O -> Glycerophosphoglycerol + H+ + tetradecanoate (n-C14:0) | cytoplasm | 3.1.1.5 | BN146_RS04180 or BN146_RS04175 or BN146_RS04170 | -
Lysophospholipase L2 (2-acylglycerophosphoglycerol, n-C14:1) | 2-Acyl-sn-glycero-3-phosphoglycerol (n-C14:1) + H2O -> Glycerophosphoglycerol + H+ + tetradecenoate (n-C14:1) | cytoplasm | 3.1.1.5 | BN146_RS04175 or BN146_RS04180 or BN146_RS04170 | -
Lysophospholipase L2 (2-acylglycerophosphoglycerol, n-C16:0) | 2-Acyl-sn-glycero-3-phosphoglycerol (n-C16:0) + H2O -> Glycerophosphoglycerol + H+ + Hexadecanoate (n-C16:0) | cytoplasm | 3.1.1.5 | BN146_RS04180 or BN146_RS04175 or BN146_RS04170 | -
Lysophospholipase L2 (2-acylglycerophosphoglycerol, n-C16:1) | 2-Acyl-sn-glycero-3-phosphoglycerol (n-C16:1) + H2O -> Glycerophosphoglycerol + H+ + Hexadecenoate (n-C16:1) | cytoplasm | 3.1.1.5 | BN146_RS04170 or BN146_RS04175 or BN146_RS04180 | -
Lysophospholipase L2 (2-acylglycerophosphoglycerol, n-C18:0) | 2-Acyl-sn-glycero-3-phosphoglycerol (n-C18:0) + H2O -> Glycerophosphoglycerol + H+ + octadecanoate (n-C18:0) | cytoplasm | 3.1.1.5 | BN146_RS04180 or BN146_RS04175 or BN146_RS04170 | -
Lysophospholipase L2 (2-acylglycerophosphoglycerol, n-C18:1) | 2-Acyl-sn-glycero-3-phosphoglycerol (n-C18:1) + H2O -> Glycerophosphoglycerol + H+ + octadecenoate (n-C18:1) | cytoplasm | 3.1.1.5 | BN146_RS04170 or BN146_RS04180 or BN146_RS04175 | -

Genes: BN146_RS08815, BN146_RS07065, BN146_RS03775, BN146_RS10580, BN146_RS07030, BN146_RS08955, BN146_RS07235, BN146_RS06835, BN146_RS00515, BN146_RS09835, BN146_RS01485, BN146_RS06815, BN146_RS04180, BN146_RS04175, BN146_RS04170, BN146_RS00450